L-phenylalanine biosynthesis in Methylotenera mobilis JLW8

Class: Amino-acid biosynthesis. Proteins placed by automatic annotation (unreviewed entries).

Sub-pathway: phenylpyruvate from prephenate
Step 1 of 1: prephenate dehydratase (EC 4.2.1.51); chorismate mutase (EC 5.4.99.5). Genes: Mmol_0991 (C6WVF1)
  prephenate + H(+) = 3-phenylpyruvate + CO2 + H2O [RHEA:21648]
  chorismate = prephenate [RHEA:13897]
